glysoja_012519 targets
Glycine soja, PlantRegMap

Method: promoter scan with the factor's binding motif, no further support

Genes with the motif in their promoter (797):
glysoja_000031 glysoja_000032 glysoja_000079 glysoja_000126 glysoja_000292 glysoja_000366 glysoja_000395 glysoja_000461 glysoja_000517 glysoja_000523 glysoja_000754 glysoja_000938 glysoja_001002 glysoja_001007 glysoja_001201 glysoja_001269 glysoja_001311 glysoja_001512 glysoja_001618 glysoja_001629 glysoja_001822 glysoja_001909 glysoja_001949 glysoja_002060 glysoja_002079
glysoja_002087 glysoja_002125 glysoja_002204 glysoja_002381 glysoja_002405 glysoja_002430 glysoja_002507 glysoja_002536 glysoja_002720 glysoja_002730 glysoja_002742 glysoja_002782 glysoja_002843 glysoja_002853 glysoja_002862 glysoja_002900 glysoja_003071 glysoja_003275 glysoja_003352 glysoja_003428 glysoja_003550 glysoja_003596 glysoja_003927 glysoja_004042 glysoja_004086
glysoja_004168 glysoja_004345 glysoja_004487 glysoja_004575 glysoja_004739 glysoja_004793 glysoja_004968 glysoja_005287 glysoja_005466 glysoja_005523 glysoja_005627 glysoja_005683 glysoja_005778 glysoja_005895 glysoja_005939 glysoja_006081 glysoja_006106 glysoja_006148 glysoja_006272 glysoja_006404 glysoja_006535 glysoja_006619 glysoja_006722 glysoja_006855 glysoja_007084
glysoja_007189 glysoja_007195 glysoja_007260 glysoja_007324 glysoja_007350 glysoja_007396 glysoja_007418 glysoja_007432 glysoja_007450 glysoja_007456 glysoja_007505 glysoja_007523 glysoja_007646 glysoja_007727 glysoja_007756 glysoja_007761 glysoja_007765 glysoja_007836 glysoja_007842 glysoja_007917 glysoja_007957 glysoja_007978 glysoja_008070 glysoja_008157 glysoja_008188
glysoja_008486 glysoja_008646 glysoja_008700 glysoja_008770 glysoja_008860 glysoja_008876 glysoja_008904 glysoja_008938 glysoja_008973 glysoja_009047 glysoja_009070 glysoja_009098 glysoja_009116 glysoja_009250 glysoja_009260 glysoja_009379 glysoja_009516 glysoja_009713 glysoja_009788 glysoja_010005 glysoja_010046 glysoja_010206 glysoja_010208 glysoja_010297 glysoja_010474
glysoja_010619 glysoja_010650 glysoja_010702 glysoja_010703 glysoja_010723 glysoja_010763 glysoja_010970 glysoja_011072 glysoja_011114 glysoja_011166 glysoja_011240 glysoja_011242 glysoja_011355 glysoja_011366 glysoja_011573 glysoja_011622 glysoja_011683 glysoja_011721 glysoja_011830 glysoja_011831 glysoja_011836 glysoja_011837 glysoja_012212 glysoja_012288 glysoja_012365
glysoja_012382 glysoja_012386 glysoja_012410 glysoja_012504 glysoja_012600 glysoja_012625 glysoja_012714 glysoja_012725 glysoja_012777 glysoja_012881 glysoja_012930 glysoja_012940 glysoja_013007 glysoja_013009 glysoja_013081 glysoja_013237 glysoja_013338 glysoja_013374 glysoja_013460 glysoja_013549 glysoja_013599 glysoja_013764 glysoja_013833 glysoja_013854 glysoja_014091
glysoja_014112 glysoja_014268 glysoja_014296 glysoja_014466 glysoja_014547 glysoja_014548 glysoja_014582 glysoja_014617 glysoja_014639 glysoja_014714 glysoja_014764 glysoja_014816 glysoja_015001 glysoja_015244 glysoja_015249 glysoja_015355 glysoja_015589 glysoja_015604 glysoja_015673 glysoja_015693 glysoja_015700 glysoja_015703 glysoja_015750 glysoja_015800 glysoja_015856
glysoja_015863 glysoja_015921 glysoja_016008 glysoja_016167 glysoja_016314 glysoja_016321 glysoja_016346 glysoja_016456 glysoja_016476 glysoja_016541 glysoja_016549 glysoja_016553 glysoja_016673 glysoja_016674 glysoja_016680 glysoja_016681 glysoja_016768 glysoja_016816 glysoja_016832 glysoja_016883 glysoja_016972 glysoja_017000 glysoja_017010 glysoja_017367 glysoja_017388
glysoja_017460 glysoja_017510 glysoja_017601 glysoja_017605 glysoja_017626 glysoja_017681 glysoja_017696 glysoja_018010 glysoja_018062 glysoja_018078 glysoja_018109 glysoja_018178 glysoja_018255 glysoja_018269 glysoja_018331 glysoja_018374 glysoja_018395 glysoja_018454 glysoja_018477 glysoja_018558 glysoja_018572 glysoja_018658 glysoja_018713 glysoja_018787 glysoja_018809
glysoja_018852 glysoja_018854 glysoja_018983 glysoja_019050 glysoja_019164 glysoja_019185 glysoja_019324 glysoja_019334 glysoja_019337 glysoja_019474 glysoja_019483 glysoja_019557 glysoja_019727 glysoja_019798 glysoja_019810 glysoja_019899 glysoja_019961 glysoja_020040 glysoja_020108 glysoja_020753 glysoja_020780 glysoja_020793 glysoja_020800 glysoja_020807 glysoja_020986
glysoja_021026 glysoja_021027 glysoja_021095 glysoja_021123 glysoja_021133 glysoja_021340 glysoja_021408 glysoja_021450 glysoja_021473 glysoja_021545 glysoja_021546 glysoja_021547 glysoja_021553 glysoja_021628 glysoja_021728 glysoja_021737 glysoja_021849 glysoja_021965 glysoja_022069 glysoja_022112 glysoja_022166 glysoja_022224 glysoja_022379 glysoja_022391 glysoja_022445
glysoja_022467 glysoja_022473 glysoja_022521 glysoja_022562 glysoja_022724 glysoja_022815 glysoja_022908 glysoja_022956 glysoja_022984 glysoja_023159 glysoja_023171 glysoja_023209 glysoja_023273 glysoja_023367 glysoja_023378 glysoja_023379 glysoja_023469 glysoja_023598 glysoja_023602 glysoja_023609 glysoja_023634 glysoja_023648 glysoja_023678 glysoja_023695 glysoja_023697
glysoja_023867 glysoja_024047 glysoja_024050 glysoja_024091 glysoja_024099 glysoja_024154 glysoja_024183 glysoja_024298 glysoja_024397 glysoja_024556 glysoja_024559 glysoja_024702 glysoja_024776 glysoja_024777 glysoja_024781 glysoja_024898 glysoja_024961 glysoja_025007 glysoja_025018 glysoja_025041 glysoja_025066 glysoja_025147 glysoja_025217 glysoja_025317 glysoja_025473
glysoja_025517 glysoja_025575 glysoja_025583 glysoja_025607 glysoja_025668 glysoja_025694 glysoja_025763 glysoja_025768 glysoja_025834 glysoja_025847 glysoja_025932 glysoja_025996 glysoja_026121 glysoja_026144 glysoja_026153 glysoja_026247 glysoja_026341 glysoja_026416 glysoja_026470 glysoja_026596 glysoja_026639 glysoja_026684 glysoja_026687 glysoja_026760 glysoja_026877
glysoja_026922 glysoja_027113 glysoja_027130 glysoja_027296 glysoja_027440 glysoja_027487 glysoja_027495 glysoja_027552 glysoja_027707 glysoja_027773 glysoja_027818 glysoja_027947 glysoja_027970 glysoja_027975 glysoja_028040 glysoja_028049 glysoja_028274 glysoja_028337 glysoja_028501 glysoja_028507 glysoja_028866 glysoja_028893 glysoja_028916 glysoja_029069 glysoja_029119
glysoja_029140 glysoja_029211 glysoja_029225 glysoja_029374 glysoja_029448 glysoja_029486 glysoja_029786 glysoja_029793 glysoja_029811 glysoja_029924 glysoja_029966 glysoja_030048 glysoja_030064 glysoja_030091 glysoja_030183 glysoja_030211 glysoja_030299 glysoja_030376 glysoja_030418 glysoja_030445 glysoja_030452 glysoja_030463 glysoja_030552 glysoja_030643 glysoja_030657
glysoja_030751 glysoja_030810 glysoja_030877 glysoja_030900 glysoja_030917 glysoja_030945 glysoja_030971 glysoja_031106 glysoja_031139 glysoja_031188 glysoja_031292 glysoja_031322 glysoja_031342 glysoja_031346 glysoja_031451 glysoja_031495 glysoja_031649 glysoja_031721 glysoja_031883 glysoja_031939 glysoja_032064 glysoja_032086 glysoja_032118 glysoja_032128 glysoja_032143
glysoja_032183 glysoja_032296 glysoja_032305 glysoja_032422 glysoja_032477 glysoja_032509 glysoja_032526 glysoja_032702 glysoja_032739 glysoja_032742 glysoja_032858 glysoja_032897 glysoja_033028 glysoja_033065 glysoja_033078 glysoja_033116 glysoja_033127 glysoja_033144 glysoja_033181 glysoja_033208 glysoja_033268 glysoja_033509 glysoja_033515 glysoja_033646 glysoja_033647
glysoja_033651 glysoja_033706 glysoja_033750 glysoja_033752 glysoja_033759 glysoja_033763 glysoja_033878 glysoja_033922 glysoja_034090 glysoja_034122 glysoja_034211 glysoja_034260 glysoja_034334 glysoja_034423 glysoja_034496 glysoja_034590 glysoja_034591 glysoja_034658 glysoja_034695 glysoja_034736 glysoja_034756 glysoja_034937 glysoja_034938 glysoja_034944 glysoja_034947
glysoja_034996 glysoja_035180 glysoja_035259 glysoja_035303 glysoja_035438 glysoja_035522 glysoja_035756 glysoja_035794 glysoja_035805 glysoja_035809 glysoja_035876 glysoja_035883 glysoja_035981 glysoja_036010 glysoja_036136 glysoja_036151 glysoja_036265 glysoja_036351 glysoja_036359 glysoja_036370 glysoja_036452 glysoja_036454 glysoja_036462 glysoja_036464 glysoja_036693
glysoja_036751 glysoja_036752 glysoja_036784 glysoja_036789 glysoja_036910 glysoja_037060 glysoja_037173 glysoja_037227 glysoja_037256 glysoja_037274 glysoja_037288 glysoja_037311 glysoja_037374 glysoja_037392 glysoja_037396 glysoja_037479 glysoja_037529 glysoja_037573 glysoja_037638 glysoja_037640 glysoja_037680 glysoja_037681 glysoja_037767 glysoja_037790 glysoja_037835
glysoja_037871 glysoja_037881 glysoja_037917 glysoja_037949 glysoja_037993 glysoja_038085 glysoja_038106 glysoja_038152 glysoja_038153 glysoja_038335 glysoja_038436 glysoja_038455 glysoja_038456 glysoja_038589 glysoja_038682 glysoja_038698 glysoja_038756 glysoja_038766 glysoja_038815 glysoja_038817 glysoja_038823 glysoja_038944 glysoja_039000 glysoja_039078 glysoja_039219
glysoja_039232 glysoja_039255 glysoja_039267 glysoja_039333 glysoja_039424 glysoja_039463 glysoja_039477 glysoja_039613 glysoja_039647 glysoja_039783 glysoja_039786 glysoja_039987 glysoja_040107 glysoja_040257 glysoja_040269 glysoja_040317 glysoja_040324 glysoja_040450 glysoja_040486 glysoja_040522 glysoja_040523 glysoja_040534 glysoja_040703 glysoja_040744 glysoja_040841
glysoja_040861 glysoja_040874 glysoja_040887 glysoja_040888 glysoja_041010 glysoja_041065 glysoja_041106 glysoja_041124 glysoja_041130 glysoja_041175 glysoja_041192 glysoja_041198 glysoja_041272 glysoja_041316 glysoja_041425 glysoja_041471 glysoja_041478 glysoja_041523 glysoja_041529 glysoja_041643 glysoja_041653 glysoja_041654 glysoja_041712 glysoja_041762 glysoja_041802
glysoja_041835 glysoja_041848 glysoja_041855 glysoja_041857 glysoja_041872 glysoja_041951 glysoja_042032 glysoja_042103 glysoja_042108 glysoja_042313 glysoja_042314 glysoja_042339 glysoja_042385 glysoja_042396 glysoja_042429 glysoja_042430 glysoja_042539 glysoja_042544 glysoja_042547 glysoja_042577 glysoja_042600 glysoja_042624 glysoja_042642 glysoja_042717 glysoja_042750
glysoja_042783 glysoja_042811 glysoja_042882 glysoja_042927 glysoja_042935 glysoja_042939 glysoja_042973 glysoja_042993 glysoja_043041 glysoja_043058 glysoja_043182 glysoja_043338 glysoja_043485 glysoja_043521 glysoja_043544 glysoja_043690 glysoja_043695 glysoja_043849 glysoja_043893 glysoja_043919 glysoja_043940 glysoja_043985 glysoja_044018 glysoja_044045 glysoja_044049
glysoja_044081 glysoja_044083 glysoja_044168 glysoja_044270 glysoja_044275 glysoja_044317 glysoja_044528 glysoja_044537 glysoja_044561 glysoja_044599 glysoja_044791 glysoja_044798 glysoja_044803 glysoja_044881 glysoja_044904 glysoja_044931 glysoja_044957 glysoja_044983 glysoja_044998 glysoja_045092 glysoja_045122 glysoja_045160 glysoja_045241 glysoja_045271 glysoja_045452
glysoja_045580 glysoja_045586 glysoja_045626 glysoja_045658 glysoja_045694 glysoja_045751 glysoja_045766 glysoja_045799 glysoja_045909 glysoja_046013 glysoja_046028 glysoja_046122 glysoja_046173 glysoja_046213 glysoja_046229 glysoja_046270 glysoja_046274 glysoja_046293 glysoja_046360 glysoja_046452 glysoja_046513 glysoja_046557 glysoja_046592 glysoja_046734 glysoja_046911
glysoja_046924 glysoja_046928 glysoja_046948 glysoja_047033 glysoja_047071 glysoja_047110 glysoja_047113 glysoja_047241 glysoja_047253 glysoja_047317 glysoja_047331 glysoja_047333 glysoja_047407 glysoja_047601 glysoja_047643 glysoja_047649 glysoja_047696 glysoja_047721 glysoja_047761 glysoja_047793 glysoja_047859 glysoja_047871 glysoja_047878 glysoja_047978 glysoja_047983
glysoja_047988 glysoja_047990 glysoja_048012 glysoja_048057 glysoja_048099 glysoja_048117 glysoja_048184 glysoja_048208 glysoja_048246 glysoja_048257 glysoja_048294 glysoja_048325 glysoja_048451 glysoja_048471 glysoja_048547 glysoja_048593 glysoja_048594 glysoja_048655 glysoja_048706 glysoja_048741 glysoja_048775 glysoja_048891 glysoja_048968 glysoja_049038 glysoja_049060
glysoja_049159 glysoja_049312 glysoja_049324 glysoja_049348 glysoja_049407 glysoja_049506 glysoja_049580 glysoja_049606 glysoja_049646 glysoja_049647 glysoja_049661 glysoja_049670 glysoja_049769 glysoja_049772 glysoja_049783 glysoja_049841 glysoja_049842 glysoja_049869 glysoja_049992 glysoja_049994 glysoja_050140 glysoja_050197
